Organism: Cellulosimicrobium protaetiae. Proteins placed by automatic annotation (unreviewed entries).

Member: glucuronate isomerase (EC 5.3.1.12). Genes: uxaC (FIC82_017885, A0A6M5UKB0)
  D-glucuronate = D-fructuronate [RHEA:13049]
Member: mannonate dehydratase (EC 4.2.1.8). Genes: uxuA (FIC82_017830, A0A6M5UKW2)
  D-mannonate = 2-dehydro-3-deoxy-D-gluconate + H2O [RHEA:20097]

Pathway: pentose and glucuronate interconversion (carbohydrate metabolism) in Cellulosimicrobium protaetiae.
